Heme O biosynthesis in Legionella rubrilucens

Class: Porphyrin-containing compound metabolism. Proteins placed by automatic annotation (unreviewed entries).

Sub-pathway: heme O from protoheme
Step 1 of 1: heme o synthase (EC 2.5.1.141). Genes: cyoE (Lrub_1969, A0A0W0XQU1)
  heme b + (2E,6E)-farnesyl diphosphate + H2O = Fe(II)-heme o + diphosphate [RHEA:28070]
